Organism: Citrobacter telavivensis. Proteins placed by automatic annotation (unreviewed entries).

Member: galactokinase (EC 2.7.1.6). Genes: galK (GBB84_01225, A0A6L5E4N3)
  alpha-D-galactose + ATP = alpha-D-galactose 1-phosphate + ADP + H(+) [RHEA:13553]
Member: UDP-glucose--hexose-1-phosphate uridylyltransferase (EC 2.7.7.12). Genes: galT (GBB84_01220, A0A6L5E206)
  alpha-D-galactose 1-phosphate + UDP-alpha-D-glucose = alpha-D-glucose 1-phosphate + UDP-alpha-D-galactose [RHEA:13989]
Member: UDP-glucose 4-epimerase (EC 5.1.3.2). Genes: galE (GBB84_01215, A0A6L5E2J7)
  UDP-alpha-D-glucose = UDP-alpha-D-galactose [RHEA:22168]

Pathway: galactose metabolism (carbohydrate metabolism) in Citrobacter telavivensis.
